Pathway: Other glycan degradation - Guillardia theta
KEGG pathway gtt00511
Organism: Guillardia theta (Eukaryotes > Protists > other Eukaryota > Cryptomonads)
The steps and any description are KEGG's general ones. This genome's genes are matched to them by orthology.
Class: Metabolism > Glycan biosynthesis and metabolism

Genes:
- GUITHDRAFT_162620: hypothetical protein [K01190; EC 3.2.1.23]
- GUITHDRAFT_103111: hypothetical protein [K12309; EC 3.2.1.23]
- GUITHDRAFT_107245: hypothetical protein [K12373; EC 3.2.1.52]
- GUITHDRAFT_77050: hypothetical protein [K12373; EC 3.2.1.52]
- GUITHDRAFT_78031: hypothetical protein [K12373; EC 3.2.1.52]
- GUITHDRAFT_39786: hypothetical protein [K12311; EC 3.2.1.24]
- GUITHDRAFT_140413: hypothetical protein [K01206; EC 3.2.1.51]
- GUITHDRAFT_162876: hypothetical protein [K01444; EC 3.5.1.26]
- GUITHDRAFT_77590: hypothetical protein [K01444; EC 3.5.1.26]
- GUITHDRAFT_145081: hypothetical protein [K17108; EC 3.2.1.45]
